NAD(+) biosynthesis in Iodidimonas gelatinilytica

Class: Cofactor biosynthesis. Proteins placed by automatic annotation (unreviewed entries).

Sub-pathway: deamido-NAD(+) from nicotinate D-ribonucleotide
Step 1 of 1: nicotinate-nucleotide adenylyltransferase (EC 2.7.7.18). Genes: nadD (JCM17845_10560, A0A5A7MWK2)
  nicotinate beta-D-ribonucleotide + ATP + H(+) = deamido-NAD(+) + diphosphate [RHEA:22860]

Sub-pathway: NAD(+) from deamido-NAD(+) (L-Gln route)
Step 1 of 1: NAD(+) synthase (glutamine-hydrolyzing) (EC 6.3.5.1). Genes: nadE (JCM17845_08130, A0A5A7MYR6)
  deamido-NAD(+) + L-glutamine + ATP + H2O = L-glutamate + AMP + diphosphate + NAD(+) + H(+) [RHEA:24384]

Sub-pathway: iminoaspartate from L-aspartate (oxidase route)
Step 1 of 1: L-aspartate oxidase (EC 1.4.3.16). Genes: JCM17845_03880 (A0A5A7MWB2)
  L-aspartate + O2 = iminosuccinate + H2O2 [RHEA:25876]

Sub-pathway: quinolinate from L-kynurenine
Step 2 of 3: kynureninase (EC 3.7.1.3). Genes: kynU (JCM17845_04500, A0A5A7MVG7)
  L-kynurenine + H2O = anthranilate + L-alanine + H(+) [RHEA:16813]
  3-hydroxy-L-kynurenine + H2O = 3-hydroxyanthranilate + L-alanine + H(+) [RHEA:25143]

Sub-pathway: quinolinate from iminoaspartate
Step 1 of 1: quinolinate synthase (EC 2.5.1.72). Genes: nadA (JCM17845_03060, A0A5A7MUK2)
  iminosuccinate + dihydroxyacetone phosphate = quinolinate + phosphate + 2 H2O + H(+) [RHEA:25888]
